One subsystem of 16bestgem Nannochloropsis gaditana, a genome-scale metabolic model of Microchloropsis gaditana: 3 reactions and 8 genes.

1. ferrochelatase
   protoheme + 2 H+ <-> protoporphyrin IX + Fe2+  (cytosol)
   Genes: (Naga_100010g10) or (Naga_100007g36) or (Naga_101579g1) or (Naga_100003g152)

2. uroporphyrinogen decarboxylase
   uroporphyrinogen-III + 4 H+ -> coproporphyrinogen III + 4 CO2  (cytosol)
   Genes: (Naga_100017g11) or (Naga_100096g24) or (Naga_100003g83)

3. oxygen-independent coproporphyrinogen iii oxidase
   2 S-adenosyl-L-methionine + coproporphyrinogen III -> protoporphyrinogen IX + 2 CO2 + 2 L-methionine + 2 5'-deoxyadenosine  (cytosol)
   Genes: Naga_102067g1

Subsystem: heme b biosynthesis II (oxygen-independent)